One subsystem of KBase model GCF_001488575.1, a genome-scale metabolic model of Halobacterium hubeiense: 8 reactions and 8 genes.
The model file names no subsystems; reactions are grouped by the subsystem or pathway that their identifiers have in BiGG, VMH, KEGG or MetaCyc, so a group may be only a fragment of its pathway.

1. (S)-malate:NAD+ oxidoreductase, EC 1.1.1.299, 1.1.1.37
   NAD + L-Malate <-> NADH + Oxaloacetate + H+  (cytosol)
   Genes: mdh [HHUB_RS12995]

2. acetyl-CoA:oxaloacetate C-acetyltransferase (thioester-hydrolysing), EC 2.3.3.1, 2.3.3.16, 2.3.3.3
   H2O + Acetyl-CoA + Oxaloacetate -> CoA + H+ + Citrate  (cytosol)
   Genes: citZ [HHUB_RS11465]

3. citrate hydro-lyase (cis-aconitate-forming), EC 4.2.1.3, 4.2.1.4
   Citrate <-> H2O + cis-Aconitate  (cytosol)
   Genes: acnA [HHUB_RS15550] and HHUB_RS00485

4. isocitrate hydro-lyase (cis-aconitate-forming), EC 4.2.1.3
   Isocitrate <-> H2O + cis-Aconitate  (cytosol)
   Genes: HHUB_RS00485 and acnA [HHUB_RS15550]

5. Succinate:CoA ligase (ADP-forming), EC 6.2.1.5
   ATP + CoA + Succinate <-> ADP + Phosphate + Succinyl-CoA  (cytosol)
   Genes: sucD [HHUB_RS09010] and sucC [HHUB_RS09005]

6. (S)-malate hydro-lyase (fumarate-forming), EC 4.2.1.2
   L-Malate <-> H2O + Fumarate  (cytosol)
   Genes: HHUB_RS06400

7. Isocitrate:NADP+ oxidoreductase (decarboxylating), EC 1.1.1.42
   NADP + Isocitrate <-> NADPH + H+ + Oxalosuccinate  (cytosol)
   Genes: icd [HHUB_RS10595]

8. oxalosuccinate carboxy-lyase (2-oxoglutarate-forming), EC 1.1.1.42, 4.1.1.-
   H+ + Oxalosuccinate -> CO2 + 2-Oxoglutarate  (cytosol)
   Genes: icd [HHUB_RS10595]

Genes: icd, mdh, sucD, sucC, HHUB_RS06400, HHUB_RS00485, acnA, citZ

Subsystem: Citrate cycle (TCA cycle)